Exchange and demand reactions in Neomegalonema perideroedes DSM 15528
Subsystem of EMBL GEMs Neomegalonema perideroedes DSM 15528, a genome-scale metabolic model of Neomegalonema perideroedes DSM 15528. It holds 153 reactions.

Boundary reactions, extracellular space, both ways: D-Glucose; H2O; 2',3'-Cyclic AMP; 2',3'-Cyclic CMP; 2',3'-Cyclic GMP; 2',3'-Cyclic UMP; 2-Dehydro-D-gluconate; H+; L-Leucine; 3'-AMP; 3'-cmp; 3'-GMP; 3 Hydroxyphenylacetic acid; 3-Methylbutanoic acid; 3'-UMP; 4-Hydroxybenzaldehyde; L-Alanine; Chloride; 4-Aminobutanoate; Acetoacetate; Acetaldehyde; Acetate; Phosphate; R Acetoin; Ammonium; Agmatine; D-Alanine; Glycine; L-Threonine; L-Arginine; Maltose; Maltotriose; N-Acetyl-D-glucosamine(anhydrous)N-Acetylmuramic acid; D Arabinose; Fe3+; L-Lysine; Ornithine; L-Aspartate; Potassium; Beta-Alanine; Methanol; Butanesulfonate; Butanesulfonate; Butyrate (n-C4:0); Benzaldehyde; Benzoate; Calcium; Citrate; Magnesium; Mn2+; Co2+; Zinc; Succinate; Formate; Oxalate; CO2; Coenzyme A; Cu2+; O2; L-Glutamate; Diacetyl; Decanoate (n-C10:0); Dodecanoate (n-C12:0); D-Lactate; D-Serine; Hexadecanoate (n-C16:0); Hexadecenoate (n-C16:1); Octadecanoate (n-C18:0); Octadecenoate (n-C18:1); Tetradecanoate (n-C14:0); Ethanolamine; Ethanesulfonate; Ethanesulfonate; Ethanol; H2; Fe2+; Enterochelin; Fe-enterobactin; Sn-Glycero-3-phosphocholine; Sn-Glycero-3-phosphoethanolamine; D-Galactonate; D-Glucuronate; Glycerol 3-phosphate; Glycine betaine; Glycerol 2-phosphate; Glycerol; Guanosine; Guanine; Hydrogen sulfide; 3-hydroxycinnamic acid; Hexanesulfonate; L-Histidine; 4-Hydroxyphenylacetate; 3-(3-hydroxy-phenyl)propionate; Hypoxanthine; Hexanoate (n-C6:0); Taurine; L-Isoleucine; Isethionic acid; Isethionate; KDO(2)-lipid IV(A); Lactose; L-Lactate; Two linked disacharide pentapeptide murein units (uncrosslinked, middle of chain); Two disacharide linked murein units, pentapeptide crosslinked tetrapeptide (A2pm->D-ala) (middle of chain); Three disacharide linked murein units (pentapeptide crosslinked tetrapeptide (A2pm->D-ala) tetrapeptide corsslinked tetrapeptide (A2pm->D-ala)) (middle of chain); Two disacharide linked murein units, tetrapeptide corsslinked tetrapeptide (A2pm->D-ala) (middle of chain); Three disacharide linked murein units (tetrapeptide crosslinked tetrapeptide (A2pm->D-ala) & tetrapeptide corsslinked tetrapeptide (A2pm->D-ala)) (middle of chain); Two linked disacharide pentapeptide and tetrapeptide murein units (uncrosslinked, middle of chain); Two linked disacharide tetrapeptide murein units (uncrosslinked, middle of chain); Two linked disacharide tetrapeptide and tripeptide murein units (uncrosslinked, middle of chain); Two linked disacharide pentapeptide and tripeptide murein units (uncrosslinked, middle of chain); L-Methionine; L Methionine S oxide; L methionine R oxide; Molybdate; Undecaprenyl diphosphate; Methanesulfonate; Nitrite; Nitrate; Octanoate (n-C8:0); Phenylacetic acid; Propionate (n-C3:0); Phenylpropanoate; L-Prolinylglycine; Putrescine; Pyridoxine; Pyruvate; Sulfate; Urate; L-Valine; Spermidine; D-Ribose; Salmochelin-S4-Fe-III; Salmochelin-S4; Sulfite; Sulfur; Sulfoacetate; Sulfoacetate; Thiamin; Toluene; Trehalose; Thiosulfate; Tetradecenoate (n-C14:1); Undecaprenyl phosphate; Xanthine; D-Xylose.

Boundary reactions, cytosol, leaves the system: 2-Octaprenyl-6-hydroxyphenol; 5'-deoxyribose; Bis-molybdopterin guanine dinucleotide; Heme O; Lipoate (protein bound); Siroheme.